One subsystem of phaeogem Chordaria linearis, a genome-scale metabolic model of Chordaria linearis: 9 reactions and 14 genes.

reaction | equation | compartment | EC | gene rule | PMID
CTP: 2-C-Methyl-D-erythritol 4-phosphate cytidylyltransferase | H+ + 2-C-methyl-D-erythritol 4-phosphate + CTP → 4-(cytidine 5'-diphospho)-2-C-methyl-D-erythritol + diphosphate | cytosol | - | C_linearis_contig44_10882_1 | -
ATP: 4-(Cytidine 5'-diphospho)-2-C-methyl-D-erythritol | 4-(cytidine 5'-diphospho)-2-C-methyl-D-erythritol + ATP → H+ + 2-phospho-4-(cytidine 5'-diphospho)-2-C-methyl-D-erythritol + ADP | cytosol | - | C_linearis_contig23_5890_1 | -
2-Phospho-4-(cytidine 5'-diphospho)-2-C-methyl-D-erythritol | 2-phospho-4-(cytidine 5'-diphospho)-2-C-methyl-D-erythritol → 2-C-methyl-D-erythritol-2,4-cyclodiphosphate + CMP | cytosol | - | C_linearis_contig36_9165_1 | -
RXN-15878 | 2-C-methyl-D-erythritol-2,4-cyclodiphosphate + a reduced flavodoxin → (E)-4-hydroxy-3-methylbut-2-en-1-yl diphosphate + an oxidized flavodoxin + H2O + H+ | cytosol | - | C_linearis_contig64_13711_1 | -
isopentenyl-diphosphate:NAD(P)+ oxidoreductase | (E)-4-hydroxy-3-methylbut-2-en-1-yl diphosphate + 2 a reduced ferredoxin [iron-sulfur] cluster + 2 H+ → 3-methylbut-3-en-1-yl diphosphate + 2 an oxidized ferredoxin [iron-sulfur] cluster + H2O | cytosol | - | (C_linearis_contig37_9390_1) or (C_linearis_contig28_7137_1) or (C_linearis_contig56_12621_1) | -
Isopentenyl-diphosphate delta3-delta2-isomerase | 3-methylbut-3-en-1-yl diphosphate ⇌ prenyl diphosphate | cytosol | - | (C_linearis_contig17_4038_1) or (C_linearis_contig62_13479_1) or (C_linearis_contig4_9819_1) | -
dimethyallyl diphosphate:NADP+ oxidoreductase | (E)-4-hydroxy-3-methylbut-2-en-1-yl diphosphate + 2 a reduced ferredoxin [iron-sulfur] cluster + 2 H+ → prenyl diphosphate + 2 an oxidized ferredoxin [iron-sulfur] cluster + H2O | cytosol | - | (C_linearis_contig37_9390_1) or (C_linearis_contig28_7137_1) or (C_linearis_contig56_12621_1) | -
1-Deoxy-D-xylulose-5-phosphate isomeroreductase | 2-C-methyl-D-erythritol 4-phosphate + NADP+ ⇌ 1-deoxy-D-xylulose 5-phosphate + NADPH + H+ | cytosol | - | C_linearis_contig80_15927_1 | -
1-Deoxy-D-xylulose-5-phosphate pyruvate-lyase (carboxylating) | H+ + pyruvate + D-glyceraldehyde 3-phosphate → 1-deoxy-D-xylulose 5-phosphate + CO2 | cytosol | - | (C_linearis_contig27_6711_1) or (C_linearis_contig78_15369_1) or (C_linearis_contig58_12763_1) | -

Subsystem: methylerythritol phosphate pathway I